MapMan bin: Vesicle trafficking > post-Golgi trafficking > coat protein recruiting > ARF-GTPase activation
Species: Eucalyptus grandis
Database: MapMan bin assignment (PLAZA 5.0)
Identifier: 22.3.2.3
Parent bin: Vesicle trafficking > post-Golgi trafficking > coat protein recruiting
Child terms with annotated genes: Vesicle trafficking > post-Golgi trafficking > coat protein recruiting > ARF-GTPase activation > class I ARF-GAP protein (2); Vesicle trafficking > post-Golgi trafficking > coat protein recruiting > ARF-GTPase activation > class II ARF-GAP protein (6); Vesicle trafficking > post-Golgi trafficking > coat protein recruiting > ARF-GTPase activation > class III ARF-GAP protein (1); Vesicle trafficking > post-Golgi trafficking > coat protein recruiting > ARF-GTPase activation > class IV ARF-GAP protein (1)

Vesicle trafficking > post-Golgi trafficking > coat protein recruiting > ARF-GTPase activation > class I ARF-GAP protein (2):
LOC104421579 LOC104453555

Vesicle trafficking > post-Golgi trafficking > coat protein recruiting > ARF-GTPase activation > class II ARF-GAP protein (6):
- LOC104450160 (ADP-ribosylation factor GTPase-activating protein AGD5)
- LOC104448403 (ADP-ribosylation factor GTPase-activating protein AGD5)
- LOC104442020 (probable ADP-ribosylation factor GTPase-activating protein AGD8)
- Eucgr.H00640
- LOC104445332 (ADP-ribosylation factor GTPase-activating protein AGD5)
- LOC104426483 (probable ADP-ribosylation factor GTPase-activating protein AGD6)

Vesicle trafficking > post-Golgi trafficking > coat protein recruiting > ARF-GTPase activation > class III ARF-GAP protein (1):
- LOC104440704 (probable ADP-ribosylation factor GTPase-activating protein AGD13)

Vesicle trafficking > post-Golgi trafficking > coat protein recruiting > ARF-GTPase activation > class IV ARF-GAP protein (1):
- LOC104425315 (probable ADP-ribosylation factor GTPase-activating protein AGD14)
